Exopolysaccharide biosynthesis - Hirschia baltica
KEGG pathway hba00543
Organism: Hirschia baltica (Prokaryotes > Bacteria > Alphaproteobacteria > Hirschia)
Derived from the reference map by orthology, which does not show that the pathway is active here.
Class: Metabolism > Glycan biosynthesis and metabolism

Genes:
Hbal_2146: glycosyl transferase group 1 [K16703; EC 2.4.-.-]
Hbal_2424: membrane bound O-acyl transferase MBOAT family protein [K19294]
Hbal_1963: exopolysaccharide biosynthesis polyprenyl glycosylphosphotransferase [K20997]
Hbal_0638: serine O-acetyltransferase [K00640; EC 2.3.1.30]
Hbal_2117: glycosyl transferase family 2 [K16557; EC 2.4.-.-]
Hbal_2906: putative glucosyltransferase protein [K16558; EC 2.-.-.-]
Hbal_1135: acyltransferase 3 [K16568]
Hbal_2114: glycosyl transferase family 2 [K16555; EC 2.4.-.-]
Hbal_2104: glycosyl transferase family 2 [K16564; EC 2.4.-.-]
